Phospholipid metabolism in Streptomyces griseoaurantiacus

Class: Lipid metabolism. Proteins placed by automatic annotation (unreviewed entries).

Member: CDP-diacylglycerol--glycerol-3-phosphate 1-phosphatidyltransferase (EC 2.7.8.5). Genes: pgsA (OHN36_07865, A0A1G7X796)
  a CDP-1,2-diacyl-sn-glycerol + sn-glycerol 3-phosphate = a 1,2-diacyl-sn-glycero-3-phospho-(1'-sn-glycero-3'-phosphate) + CMP + H(+) [RHEA:12593]
Other members. Genes: OHN36_27660 (A0A1G7SI81)
